L-histidine degradation into L-glutamate in Pseudomonas brassicacearum

Class: Amino-acid degradation. Proteins placed by automatic annotation (unreviewed entries).

Sub-pathway: N-formimidoyl-L-glutamate from L-histidine
Step 1 of 3: histidine ammonia-lyase (EC 4.3.1.3). Genes: BK659_24095 (A0A423GVC1), hutH (BK659_08165, A0A423H9P0), hutH (BK659_04620, A0A423HCK2), BK660_23460 (A0A423HWN8), hutH (BK660_23465, A0A423HWP6)
  L-histidine = trans-urocanate + NH4(+) [RHEA:21232]
Step 2 of 3: urocanate hydratase (EC 4.2.1.49). Genes: hutU (BK659_04640, A0A423HC36), hutU (BK660_23435, A0A423HWP8)
  4-imidazolone-5-propanoate = trans-urocanate + H2O [RHEA:13101]
Step 3 of 3: imidazolonepropionase (EC 3.5.2.7). Genes: hutI (BK659_04610, A0A423HC61), hutI (BK660_23470, A0A423HWM0)
  4-imidazolone-5-propanoate + H2O = N-formimidoyl-L-glutamate [RHEA:23660]
